# Protein translocation > chloroplast > inner envelope TIC translocation system > redox regulon complex > component Tic55

Organism: Asparagus officinalis
Source: MapMan bin assignment (PLAZA 5.0)

Genes assigned to this bin (2):
- evm.TU.AsparagusV1_05.2572.V1.1
- evm.TU.AsparagusV1_05.3435.V1.1

Identifier: 23.1.3.5.2
Parent bin: Protein translocation > chloroplast > inner envelope TIC translocation system > redox regulon complex
